L-threonine degradation via propanoate pathway in Anaerotignum neopropionicum

Class: Amino-acid degradation. Proteins placed by automatic annotation (unreviewed entries).

Sub-pathway: propanoate from L-threonine
Step 1 of 4: threonine ammonia-lyase (EC 4.3.1.19). Genes: tdcB (CLNEO_20890, A0A136WDU6)
  L-threonine = 2-oxobutanoate + NH4(+) [RHEA:22108]
